RNA biosynthesis > transcriptional regulation > transcriptional co-regulator (Pirin)
Coffea canephora, MapMan bin assignment (PLAZA 5.0)

Identifier: 15.5.54
Parent bin: RNA biosynthesis > transcriptional regulation

Genes assigned to this bin (5):
Cc00_g34100, Cc03_g10350, Cc03_g10400, Cc03_g10450, Cc05_g14540
